Monobactam biosynthesis - Wigglesworthia glossinidia endosymbiont of Glossina morsitans morsitan
KEGG pathway wgl00261
Organism: Wigglesworthia glossinidia endosymbiont of Glossina morsitans morsitan (Prokaryotes > Bacteria > Enterobacteria > Wigglesworthia)
The steps and any description are KEGG's general ones. This genome's genes are matched to them by orthology.
Class: Metabolism > Biosynthesis of other secondary metabolites

Monobactams are beta-lactam antibiotics containing a monocyclic beta-lactam nucleus, which is structurally different from penicillin and cephalosporin core structures with another fused ring. This diagram shows biosynthesis of nocardicin A, a naturally occurring monobactam, via the pentapeptide formed by condensation of L-4-hydroxyphenylglycine (L-pHPG), L-arginine and L-serine. Other naturally occurring monobactams are also shown but the biosynthetic pathway is not yet fully characterized. Sulfazecin and other 3-aminomonobactamic acid derivatives are derived from serine or threonine, and tabtoxinine-beta-lactam is a phytotoxin. Aztreonam, a synthetic monobactam originally isolated as SQ 26,180 from Chromobacterium violaceum, is the first clinically used monobactam.

Reactions:
- L-Aspartate => 4-Phospho-L-aspartate. ATP + L-Aspartate <=> ADP + 4-Phospho-L-aspartate (R00480, EC 2.7.2.4). Catalysed by bifunctional aspartokinase / homoserine dehydrogenase 1: thrA (WIGMOR_0153).
- Pyruvate + L-Aspartate 4-semialdehyde => (2S,4S)-4-Hydroxy-2,3,4,5-tetrahydrodipicolinate. L-Aspartate 4-semialdehyde + Pyruvate <=> (2S,4S)-4-Hydroxy-2,3,4,5-tetrahydrodipicolinate + H2O (R10147, EC 4.3.3.7). Catalysed by 4-hydroxy-tetrahydrodipicolinate synthase: dapA (WIGMOR_0437).
- (2S,4S)-4-Hydroxy-2,3,4,5-tetrahydrodipicolinate => 2,3,4,5-Tetrahydrodipicolinate. 2,3,4,5-Tetrahydrodipicolinate + NAD+ + H2O <=> (2S,4S)-4-Hydroxy-2,3,4,5-tetrahydrodipicolinate + NADH + H+ (R04198, EC 1.17.1.8). Catalysed by 4-hydroxy-tetrahydrodipicolinate reductase: dapB (WIGMOR_0027).
- (2S,4S)-4-Hydroxy-2,3,4,5-tetrahydrodipicolinate => 2,3,4,5-Tetrahydrodipicolinate. 2,3,4,5-Tetrahydrodipicolinate + NADP+ + H2O <=> (2S,4S)-4-Hydroxy-2,3,4,5-tetrahydrodipicolinate + NADPH + H+ (R04199, EC 1.17.1.8). Catalysed by 4-hydroxy-tetrahydrodipicolinate reductase: dapB.

Other genes on the map:
- asd (WIGMOR_0317): NAD(P)-binding aspartate-semialdehyde dehydrogenase [K00133; EC 1.2.1.11]
